Organism: Actinacidiphila glaucinigra. Proteins placed by automatic annotation (unreviewed entries).

Member: molybdopterin molybdotransferase (EC 2.10.1.1). Genes: SAMN05216252_102196 (A0A239AWZ0), SAMN05216252_123127 (A0A239MAW8)
  adenylyl-molybdopterin + molybdate = Mo-molybdopterin + AMP + H(+) [RHEA:35047]
Member: GTP 3',8-cyclase (EC 4.1.99.22). Genes: moaA (SAMN05216252_101756, A0A239A3N1)
  GTP + AH2 + S-adenosyl-L-methionine = (8S)-3',8-cyclo-7,8-dihydroguanosine 5'-triphosphate + 5'-deoxyadenosine + L-methionine + A + H(+) [RHEA:49576]
Member: cyclic pyranopterin monophosphate synthase (EC 4.6.1.17). Genes: moaC (SAMN05216252_102195, A0A239AX53)
  (8S)-3',8-cyclo-7,8-dihydroguanosine 5'-triphosphate = cyclic pyranopterin phosphate + diphosphate [RHEA:49580]
Other members. Genes: SAMN05216252_102194 (A0A239AW03)

Pathway: molybdopterin biosynthesis (cofactor biosynthesis) in Actinacidiphila glaucinigra.
